# Phytohormone action > strigolactone > biosynthesis

Organism: Tripterygium wilfordii
Source: MapMan bin assignment (PLAZA 5.0)

Phytohormone action > strigolactone > biosynthesis > carotenoid isomerase (DWARF27) (1):
- TWI12G0096

Phytohormone action > strigolactone > biosynthesis > carotenoid cleavage dioxygenase (CCD7) (1):
TWI14G0524

Phytohormone action > strigolactone > biosynthesis > carotenoid cleavage dioxygenase (CCD8) (2):
TWI34G1114, TWI63G0812

Phytohormone action > strigolactone > biosynthesis > monooxygenase (MAX1) (2):
- TWI34G0336
- TWI34G0518

Phytohormone action > strigolactone > biosynthesis > oxidoreductase (LBO) (1):
TWI73G1224

Identifier: 11.9.1
Parent bin: Phytohormone action > strigolactone
Child terms with annotated genes: Phytohormone action > strigolactone > biosynthesis > carotenoid isomerase (DWARF27) (1); Phytohormone action > strigolactone > biosynthesis > carotenoid cleavage dioxygenase (CCD7) (1); Phytohormone action > strigolactone > biosynthesis > carotenoid cleavage dioxygenase (CCD8) (2); Phytohormone action > strigolactone > biosynthesis > monooxygenase (MAX1) (2); Phytohormone action > strigolactone > biosynthesis > oxidoreductase (LBO) (1)
